Pathway: Folate biosynthesis - Bacillus pseudomycoides 219298
KEGG pathway bmyc00790
Organism: Bacillus pseudomycoides 219298 (Prokaryotes > Bacteria > Bacilli > Bacillus)
Derived from the reference map by orthology, which does not show that the pathway is active here.
Class: Metabolism > Metabolism of cofactors and vitamins

## Tetrahydrofolate biosynthesis, GTP => THF (module M00126, complete in this genome)
1. GTP => Formamidopyrimidine nucleoside triphosphate. GTP + H2O <=> Formamidopyrimidine nucleoside triphosphate (R00428, EC 3.5.4.16). Catalysed by GTP cyclohydrolase IA: folE (DJ92_4160), folE (DJ92_770).
2. Formamidopyrimidine nucleoside triphosphate => 2,5-Diaminopyrimidine nucleoside triphosphate. Formamidopyrimidine nucleoside triphosphate + H2O <=> 2,5-Diaminopyrimidine nucleoside triphosphate + Formate (R05046, EC 3.5.4.16). Catalysed by GTP cyclohydrolase IA: folE.
3. 2,5-Diaminopyrimidine nucleoside triphosphate <=> 2,5-Diamino-6-(5'-triphosphoryl-3',4'-trihydroxy-2'-oxopentyl)-amino-4-oxopyrimidine (R05048, EC 3.5.4.16). Catalysed by GTP cyclohydrolase IA: folE.
4. 2,5-Diamino-6-(5'-triphosphoryl-3',4'-trihydroxy-2'-oxopentyl)-amino-4-oxopyrimidine => 7,8-Dihydroneopterin 3'-triphosphate. 7,8-Dihydroneopterin 3'-triphosphate + H2O <=> 2,5-Diamino-6-(5'-triphosphoryl-3',4'-trihydroxy-2'-oxopentyl)-amino-4-oxopyrimidine (R04639, EC 3.5.4.16). Catalysed by GTP cyclohydrolase IA: folE.
5. 7,8-Dihydroneopterin 3'-triphosphate => Dihydroneopterin phosphate. 7,8-Dihydroneopterin 3'-triphosphate + H2O <=> Dihydroneopterin phosphate + Diphosphate (R04638, EC 3.6.1.67). Catalysed by dihydroneopterin triphosphate diphosphatase: DJ92_5605.
6. Dihydroneopterin phosphate => 7,8-Dihydroneopterin. Reaction R04621. No gene is listed for this step.
- Alternative to steps 5-6: 7,8-Dihydroneopterin 3'-triphosphate => 7,8-Dihydroneopterin. 7,8-Dihydroneopterin 3'-triphosphate + 3 H2O <=> 7,8-Dihydroneopterin + 3 Orthophosphate (R04620, EC 3.1.3.1). Catalysed by alkaline phosphatase: phoB (DJ92_1447), DJ92_3528.
7. 7,8-Dihydroneopterin => 6-(Hydroxymethyl)-7,8-dihydropterin. 7,8-Dihydroneopterin <=> Glycolaldehyde + 6-(Hydroxymethyl)-7,8-dihydropterin (R03504, EC 4.1.2.25). Catalysed by 7,8-dihydroneopterin aldolase/epimerase/oxygenase: folB (DJ92_2666).
8. 6-(Hydroxymethyl)-7,8-dihydropterin => 6-Hydroxymethyl-7,8-dihydropterin diphosphate. ATP + 6-(Hydroxymethyl)-7,8-dihydropterin <=> AMP + 6-Hydroxymethyl-7,8-dihydropterin diphosphate (R03503, EC 2.7.6.3). Catalysed by 2-amino-4-hydroxy-6-hydroxymethyldihydropteridine diphosphokinase: folK (DJ92_2667).
9. From the product of step 7: 6-(Hydroxymethyl)-7,8-dihydropterin => Dihydropteroate. 6-(Hydroxymethyl)-7,8-dihydropterin + 4-Aminobenzoate <=> Dihydropteroate + H2O (R03066, EC 2.5.1.15). Catalysed by dihydropteroate synthase: folP (DJ92_2665).
10. From the product of step 8: 6-Hydroxymethyl-7,8-dihydropterin diphosphate => Dihydropteroate. 6-Hydroxymethyl-7,8-dihydropterin diphosphate + 4-Aminobenzoate <=> Diphosphate + Dihydropteroate (R03067, EC 2.5.1.15). Catalysed by dihydropteroate synthase: folP.
11. Dihydropteroate => Dihydrofolate. ATP + Dihydropteroate + L-Glutamate <=> ADP + Orthophosphate + Dihydrofolate (R02237, EC 6.3.2.12, 6.3.2.17). Catalysed by dihydrofolate synthase / folylpolyglutamate synthase: folC (DJ92_1554).
12. Dihydrofolate <=> Tetrahydrofolate. Tetrahydrofolate + NAD+ <=> Dihydrofolate + NADH + H+ (R00936, EC 1.5.1.3). Catalysed by dihydrofolate reductase: dfrD (DJ92_4798). Alternatively: Tetrahydrofolate + NADP+ <=> Dihydrofolate + NADPH + H+ (R00939, EC 1.5.1.3). Catalysed by dihydrofolate reductase: dfrD.

## PreQ1 biosynthesis, GTP => 7-Aminomethyl-7-deazaguanine (module M00988, complete in this genome)
1. GTP => Formamidopyrimidine nucleoside triphosphate. Reaction R00428 (folE), as in step 1 of module M00126.
2. Formamidopyrimidine nucleoside triphosphate => 2,5-Diaminopyrimidine nucleoside triphosphate. Reaction R05046 (folE), as in step 2 of module M00126.
3. 2,5-Diaminopyrimidine nucleoside triphosphate => 2,5-Diamino-6-(5'-triphosphoryl-3',4'-trihydroxy-2'-oxopentyl)-amino-4-oxopyrimidine. Reaction R05048 (folE), as in step 3 of module M00126.
4. 2,5-Diamino-6-(5'-triphosphoryl-3',4'-trihydroxy-2'-oxopentyl)-amino-4-oxopyrimidine => 7,8-Dihydroneopterin 3'-triphosphate. Reaction R04639 (folE), as in step 4 of module M00126.
5. 7,8-Dihydroneopterin 3'-triphosphate => 6-Carboxy-5,6,7,8-tetrahydropterin. 7,8-Dihydroneopterin 3'-triphosphate + H2O <=> 6-Carboxy-5,6,7,8-tetrahydropterin + Acetaldehyde + Triphosphate (R09959, EC 4.1.2.50). Catalysed by 6-pyruvoyltetrahydropterin/6-carboxytetrahydropterin synthase: queD (DJ92_3983), queD (DJ92_772).
6. 6-Carboxy-5,6,7,8-tetrahydropterin => 7-Carboxy-7-carbaguanine. 6-Carboxy-5,6,7,8-tetrahydropterin <=> 7-Carboxy-7-carbaguanine + Ammonia (R10002, EC 4.3.99.3). Catalysed by 7-carboxy-7-deazaguanine synthase: queE (DJ92_3984), queE (DJ92_771).
7. 7-Carboxy-7-carbaguanine => 7-Cyano-7-carbaguanine. 2 ATP + Ammonia + 7-Carboxy-7-carbaguanine <=> 2 AMP + 2 Diphosphate + 7-Cyano-7-carbaguanine (R09978, EC 6.3.4.20). Catalysed by 7-cyano-7-deazaguanine synthase: queC (DJ92_3982), queC (DJ92_773).
8. 7-Cyano-7-carbaguanine => 7-Aminomethyl-7-carbaguanine. 7-Aminomethyl-7-carbaguanine + 2 NADP+ <=> 7-Cyano-7-carbaguanine + 2 NADPH + 2 H+ (R07605, EC 1.7.1.13). Catalysed by 7-cyano-7-deazaguanine reductase: queF (DJ92_3985).

## Further reactions
- GTP => 2,5-Diamino-6-(5-phospho-D-ribosylamino)pyrimidin-4(3H)-one. GTP + 4 H2O <=> Formate + 2,5-Diamino-6-(5-phospho-D-ribosylamino)pyrimidin-4(3H)-one + 2 Orthophosphate (R00425, EC 3.5.4.25). Catalysed by 3,4-dihydroxy 2-butanone 4-phosphate synthase / GTP cyclohydrolase II: ribA (DJ92_1210).
- 7,8-Dihydroneopterin 3'-triphosphate => 6-Pyruvoyltetrahydropterin. 7,8-Dihydroneopterin 3'-triphosphate <=> 6-Pyruvoyltetrahydropterin + Triphosphate (R04286, EC 4.2.3.12). Catalysed by 6-pyruvoyltetrahydropterin/6-carboxytetrahydropterin synthase: queD.
- GTP => (8S)-3',8-Cyclo-7,8-dihydroguanosine 5'-triphosphate. GTP + S-Adenosyl-L-methionine + Reduced acceptor <=> (8S)-3',8-Cyclo-7,8-dihydroguanosine 5'-triphosphate + 5'-Deoxyadenosine + L-Methionine + Acceptor (R09394, EC 4.1.99.22). Catalysed by GTP 3',8-cyclase: moaA (DJ92_1816), moaA (DJ92_4464).
- (8S)-3',8-Cyclo-7,8-dihydroguanosine 5'-triphosphate => Precursor Z. (8S)-3',8-Cyclo-7,8-dihydroguanosine 5'-triphosphate + H2O <=> Precursor Z + Diphosphate (R11372, EC 4.6.1.17). Catalysed by cyclic pyranopterin monophosphate synthase: moaC (DJ92_1814).
- 7,8-Dihydroneopterin => 7,8-Dihydroxanthopterin. 7,8-Dihydroneopterin + Oxygen <=> 7,8-Dihydroxanthopterin + Formate + Glycolaldehyde (R11037, EC 1.13.11.81). Catalysed by 7,8-dihydroneopterin aldolase/epimerase/oxygenase: folB.
- 7,8-Dihydroneopterin <=> 7,8-Dihydromonapterin (R11073, EC 5.1.99.8). Catalysed by 7,8-dihydroneopterin aldolase/epimerase/oxygenase: folB.
- Dihydrofolate <=> Folate. Dihydrofolate + NAD+ <=> Folate + NADH + H+ (R02235, EC 1.5.1.3). Catalysed by dihydrofolate reductase: dfrD.
- Folate => Tetrahydrofolate. Tetrahydrofolate + 2 NAD+ <=> Folate + 2 NADH + 2 H+ (R00937, EC 1.5.1.3). Catalysed by dihydrofolate reductase: dfrD.
- Tetrahydrofolate <=> THF-L-glutamate. ATP + Tetrahydrofolate + L-Glutamate <=> ADP + Orthophosphate + THF-L-glutamate (R00942, EC 6.3.2.17). Catalysed by dihydrofolate synthase / folylpolyglutamate synthase: folC.
- Folate => Tetrahydrofolate. Tetrahydrofolate + 2 NADP+ <=> Folate + 2 NADPH + 2 H+ (R00940, EC 1.5.1.3). Catalysed by dihydrofolate reductase: dfrD.
- Dihydrofolate <=> Folate. Dihydrofolate + NADP+ <=> Folate + NADPH + H+ (R02236, EC 1.5.1.3). Catalysed by dihydrofolate reductase: dfrD.
- Tetrahydrobiopterin => 4a-Hydroxytetrahydrobiopterin. L-Phenylalanine + Tetrahydrobiopterin + Oxygen <=> L-Tyrosine + 4a-Hydroxytetrahydrobiopterin (R07211, EC 1.14.16.1). Catalysed by phenylalanine-4-hydroxylase: DJ92_1455.
- 4a-Hydroxytetrahydrobiopterin => Dihydrobiopterin. 4a-Hydroxytetrahydrobiopterin <=> Dihydrobiopterin + H2O (R04734, EC 4.2.1.96). Catalysed by 4a-hydroxytetrahydrobiopterin dehydratase: DJ92_1456.
- 7,8-Dihydrobiopterin => Tetrahydrobiopterin. Tetrahydrobiopterin + NADP+ <=> 7,8-Dihydrobiopterin + NADPH + H+ (R11765, EC 1.5.1.3). Catalysed by dihydrofolate reductase: dfrD.
- 4-Amino-4-deoxychorismate => 4-Aminobenzoate. 4-Amino-4-deoxychorismate <=> 4-Aminobenzoate + Pyruvate (R05553, EC 4.1.3.38). Catalysed by 4-amino-4-deoxychorismate lyase: DJ92_2664.
- Chorismate => 4-Amino-4-deoxychorismate. Chorismate + 2 L-Glutamine + H2O <=> 4-Amino-4-deoxychorismate + 2 L-Glutamate + Ammonia (R12939, EC 2.6.1.123). Catalysed by 4-amino-4-deoxychorismate synthase (2-amino-4-deoxychorismate-forming) component II: DJ92_2663; 4-amino-4-deoxychorismate synthase (2-amino-4-deoxychorismate-forming) component I: trpE (DJ92_2662).
- THF-polyglutamate <=> THF-polyglutamate. ATP + THF-polyglutamate(n) + L-Glutamate <=> ADP + Orthophosphate + THF-polyglutamate(n+1) (R04241, EC 6.3.2.17). Catalysed by dihydrofolate synthase / folylpolyglutamate synthase: folC.

## Modules complete in this genome
- Tetrahydrofolate biosynthesis, GTP => THF (M00126)
- Molybdenum cofactor biosynthesis, GTP => molybdenum cofactor (M00880)
- PreQ1 biosynthesis, GTP => 7-Aminomethyl-7-deazaguanine (M00988)
